Organism: Lupinus albus
Source: MapMan bin assignment (PLAZA 5.0)

Methylthioadenosine nucleosidase (1):
Lalb_Chr11g0061251

Methylthioribose kinase (2):
Lalb_Chr02g0145261, Lalb_Chr09g0319561

Methylthioribose-1-phosphate isomerase (1):
Lalb_Chr11g0074191

Trifunctional methylthioribulose-1-phosphate dehydratase/enolase/phosphatase (2):
Lalb_Chr20g0109601, Lalb_Chr01g0016791

Acireductone dioxygenase (1):
Lalb_Chr01g0020891

MapMan bin: Amino acid metabolism > biosynthesis > aspartate family > aspartate-derived amino acids > methionine > salvage pathway
Identifier: 4.1.2.2.6.4
Parent bin: Amino acid metabolism > biosynthesis > aspartate family > aspartate-derived amino acids > methionine
Child terms with annotated genes: Amino acid metabolism > biosynthesis > aspartate family > aspartate-derived amino acids > methionine > salvage pathway > methylthioadenosine nucleosidase (MTN) (1); Amino acid metabolism > biosynthesis > aspartate family > aspartate-derived amino acids > methionine > salvage pathway > methylthioribose kinase (MTK) (2); Amino acid metabolism > biosynthesis > aspartate family > aspartate-derived amino acids > methionine > salvage pathway > methylthioribose-1-phosphate isomerase (MTI) (1); Amino acid metabolism > biosynthesis > aspartate family > aspartate-derived amino acids > methionine > salvage pathway > trifunctional methylthioribulose-1-phosphate dehydratase/enolase/phosphatase (DEP) (2); Amino acid metabolism > biosynthesis > aspartate family > aspartate-derived amino acids > methionine > salvage pathway > acireductone dioxygenase (ARD) (1)
